mTOR signaling pathway - Mustela putorius furo (domestic ferret)
KEGG pathway mpuf04150
Organism: Mustela putorius furo (domestic ferret) (Eukaryotes > Animals > Mammals > Carnivora)
The steps and any description are KEGG's general ones. This genome's genes are matched to them by orthology.
Class: Environmental Information Processing > Signal transduction

The mammalian (mechanistic) target of rapamycin (mTOR) is a highly conserved serine/threonine protein kinase, which exists in two complexes termed mTOR complex 1 (mTORC1) and 2 (mTORC2). mTORC1 contains mTOR, Raptor, PRAS40, Deptor, mLST8, Tel2 and Tti1. mTORC1 is activated by the presence of growth factors, amino acids, energy status, stress and oxygen levels to regulate several biological processes, including lipid metabolism, autophagy, protein synthesis and ribosome biogenesis. On the other hand, mTORC2, which consists of mTOR, mSin1, Rictor, Protor, Deptor, mLST8, Tel2 and Tti1, responds to growth factors and controls cytoskeletal organization, metabolism and survival.

## Interactions and regulation (reference wiring, genes placed by orthology)
- Key: -> activation, -| inhibition, => induced expression, =| repressed expression, --- binding, -+- dissociation, ..> indirect effect, -/- lost interaction, ... state change.
- L-Leucine -| SESN2
- SESN2 -| MIOS group (MIOS, SEH1L, WDR24, WDR59, SEC13)
- MIOS group -| DEPDC5/NPRL2/NPRL3
- DEPDC5/NPRL2/NPRL3 -| RRAGB/RRAGA
- RRAGB/RRAGA --- RRAGC/RRAGD
- L-Arginine -| CASTOR1
- CASTOR1 -| MIOS group
- CASTOR1 --- CASTOR2
- SLC7A5 --- SLC3A2
- AMP -> PRKAA2/PRKAA1
- PRKAA2/PRKAA1 -> the complex of TSC1/TSC2 + TBC1D7 (phosphorylation)
- PRKAA2/PRKAA1 -| MTOR (phosphorylation)
- the complex of TSC1/TSC2 + TBC1D7 -| RHEB
- RHEB -> MTOR
- MTOR --- MLST8; TELO2; RPTOR; TTI1
- MTOR -> CLIP1; GRB10; LPIN3/LPIN2/LPIN1; RPS6KB2/RPS6KB1 (phosphorylation)
- MTOR -| ULK1/ULK2; EIF4EBP1 (phosphorylation)
- TELO2 --- TTI1
- EIF4EBP1 -| EIF4E1B/EIF4E/EIF4E2
- RPS6KB2/RPS6KB1 -> EIF4B; RPS6 (phosphorylation)
- the complex of STK11 + STRADA/STRADB + CAB39/CAB39L -> PRKAA2/PRKAA1 (phosphorylation)
- SLC38A9 -> LAMTOR1 group (LAMTOR1, LAMTOR2, LAMTOR3, LAMTOR4, LAMTOR5)
- LAMTOR1 group -> the complex of RRAGB/RRAGA + RRAGC/RRAGD
- the complex of RRAGB/RRAGA + RRAGC/RRAGD -> MTOR
- ATP6V1A group (ATP6V1A, ATP6V1B1, ATP6V1B2, ATP6V1C1, ATP6V1C2, ATP6V1D, ATP6V1E2, ATP6V1E1, ATP6V1F, ATP6V1G3, ATP6V1G1, ATP6V1G2, ATP6V1H) -> LAMTOR1 group
- FNIP1/FNIP2 --- FLCN
- the complex of FLCN + FNIP1/FNIP2 -> the complex of RRAGB/RRAGA + RRAGC/RRAGD
- SKP2 -| RRAGB/RRAGA (ubiquitination)
- RNF152 -| RRAGB/RRAGA (ubiquitination)
- WNT1 group (WNT1, WNT2, WNT2B, WNT3A, WNT3, WNT4, WNT5A, WNT5B, WNT6, WNT7B, WNT7A, WNT8B, WNT8A, WNT9A, WNT9B, WNT10B, WNT10A, WNT11, WNT16, 106004732 [WNT5]) -> the complex of FZD1 group (FZD1, FZD7, FZD2, FZD3, FZD4, FZD5, FZD6, FZD9, FZD10, 106003358 [FZD9_10]) + LRP5/LRP6
- the complex of FZD1 group + LRP5/LRP6 -> DVL3/DVL2/DVL1
- DVL3/DVL2/DVL1 -| GSK3B
- GSK3B -> the complex of TSC1/TSC2 + TBC1D7 (phosphorylation)
- TNF -> TNFRSF1A
- TNFRSF1A -> IKBKB
- IKBKB -| the complex of TSC1/TSC2 + TBC1D7 (phosphorylation)
- FZD1 group --- LRP5/LRP6
- DDIT4 -> the complex of TSC1/TSC2 + TBC1D7
- DEPTOR -| MTOR
- PTEN -| Phosphatidylinositol-3,4,5-trisphosphate (phosphorylation)
- Phosphatidylinositol-3,4,5-trisphosphate -> PDPK1
- PDPK1 -> AKT1/AKT3/AKT2 (phosphorylation)
- AKT1/AKT3/AKT2 -> CHUK
- AKT1/AKT3/AKT2 -| AKT1S1; the complex of TSC1/TSC2 + TBC1D7 (phosphorylation)
- AKT1S1 -| RPTOR; MTOR
- CHUK -> MTOR (phosphorylation)
- MTOR --- RICTOR
- MTOR -> RHOA; PRKCA/PRKCB/PRKCG; SGK1 (phosphorylation)
- RICTOR --- MAPKAP1; PRR5L/PRR5
- IGF1/INS -> IGF1R/INSR
- IGF1R/INSR -> GRB2; IRS1
- GRB2 -> SOS2/SOS1
- SOS2/SOS1 -> HRAS/KRAS/NRAS
- HRAS/KRAS/NRAS -> BRAF/RAF1
- BRAF/RAF1 -> MAP2K1/MAP2K2 (phosphorylation)
- MAP2K1/MAP2K2 -> MAPK1/MAPK3 (phosphorylation)
- MAPK1/MAPK3 -> RPS6KA3 group (RPS6KA3, RPS6KA1, RPS6KA2, RPS6KA6) (phosphorylation)
- MAPK1/MAPK3 -| the complex of TSC1/TSC2 + TBC1D7 (phosphorylation)
- RPS6KA3 group -| the complex of TSC1/TSC2 + TBC1D7 (phosphorylation)
- IRS1 -> PIK3CD group (PIK3CD, PIK3CB, PIK3CA, PIK3R2, PIK3R3, PIK3R1) (phosphorylation)
- PIK3CD group -> Phosphatidylinositol-3,4,5-trisphosphate
- PIK3CD group -> MTOR (phosphorylation)
- GRB10 -| IGF1R/INSR
- RPS6KB2/RPS6KB1 -| IRS1 (phosphorylation)

## Genes
- WNT2 (101673430): protein Wnt-2 [K00182]
- WNT2B (101688821): protein Wnt-2b isoform X1 [K00182]
- WNT3A (101683083): protein Wnt-3a isoform X1 [K00312]
- WNT3 (101683842): proto-oncogene Wnt-3 isoform X1 [K00312]
- WNT4 (101687072): protein Wnt-4 isoform X1 [K00408]
- WNT5A (101675756): protein Wnt-5a [K00444]
- WNT5B (101676588): protein Wnt-5b isoform X1 [K00444]
- 106004732: atherin-like [K00444]
- WNT6 (101692089): protein Wnt-6 [K00445]
- WNT7B (101672097): protein Wnt-7b isoform X1 [K00572]
- WNT7A (101678897): protein Wnt-7a [K00572]
- WNT8B (101677277): protein Wnt-8b [K00714]
- WNT8A (101680834): LOW QUALITY PROTEIN: protein Wnt-8a [K00714]
- PIK3CD (101676567): phosphatidylinositol 4,5-bisphosphate 3-kinase catalytic subunit delta isoform isoform X1 [K00922; EC 2.7.1.153]
- PIK3CB (101681650): phosphatidylinositol 4,5-bisphosphate 3-kinase catalytic subunit beta isoform isoform X1 [K00922; EC 2.7.1.153]
- PIK3CA (101684443): phosphatidylinositol 4,5-bisphosphate 3-kinase catalytic subunit alpha isoform [K00922; EC 2.7.1.153]
- WNT9A (101682603): protein Wnt-9a isoform X1 [K01064]
- WNT9B (101684306): protein Wnt-9b [K01064]
- PTEN (101670064): phosphatidylinositol 3,4,5-trisphosphate 3-phosphatase and dual-specificity protein phosphatase PTEN [K01110; EC 3.1.3.16, 3.1.3.48, 3.1.3.67]
- WNT10B (101672902): protein Wnt-10b [K01357]
- WNT10A (101692379): protein Wnt-10a [K01357]
- WNT11 (101680529): protein Wnt-11 [K01384]
- WNT16 (101692294): protein Wnt-16 [K01558]
- ATP6V1H (101686046): V-type proton ATPase subunit H isoform X1 [K02144]
- ATP6V1A (101693688): V-type proton ATPase catalytic subunit A [K02145; EC 7.1.2.2]
- ATP6V1B1 (101680216): V-type proton ATPase subunit B, kidney isoform [K02147]
- ATP6V1B2 (101685732): V-type proton ATPase subunit B, brain isoform [K02147]
- ATP6V1C1 (101681880): V-type proton ATPase subunit C 1 isoform X2 [K02148]
- ATP6V1C2 (101685576): V-type proton ATPase subunit C 2 isoform X1 [K02148]
- ATP6V1D (101692279): V-type proton ATPase subunit D [K02149]
- ATP6V1E2 (101680354): V-type proton ATPase subunit E 2 [K02150]
- ATP6V1E1 (101684224): V-type proton ATPase subunit E 1 [K02150]
- ATP6V1F (101692655): V-type proton ATPase subunit F [K02151]
- ATP6V1G3 (101680374): V-type proton ATPase subunit G 3 isoform X2 [K02152]
- ATP6V1G1 (101684114): V-type proton ATPase subunit G 1 [K02152]
- ATP6V1G2 (101687910): V-type proton ATPase subunit G 2 isoform X1 [K02152]
- FZD2 (101685770): frizzled-2 [K02235]
- FZD3 (101674595): frizzled-3 isoform X1 [K02329]
- DVL3 (101672500): segment polarity protein dishevelled homolog DVL-3 [K02353]
- DVL2 (101676333): segment polarity protein dishevelled homolog DVL-2 isoform X1 [K02353]
- DVL1 (101677876): segment polarity protein dishevelled homolog DVL-1 isoform X1 [K02353]
- FZD4 (101680102): frizzled-4 [K02354]
- FZD5 (101688794): frizzled-5 [K02375]
- FZD6 (101680838): frizzled-6 [K02376]
- FZD1 (101676104): frizzled-1 [K02432]
- FZD7 (101680312): frizzled-7 [K02432]
- PIK3R2 (101680399): phosphatidylinositol 3-kinase regulatory subunit beta [K02649]
- PIK3R3 (101683594): phosphoinositide-3-kinase regulatory subunit alpha/beta/delta [K02649]
- PIK3R1 (101683710): phosphatidylinositol 3-kinase regulatory subunit alpha isoform X1 [K02649]
- PRKCA (101679339): protein kinase C alpha type isoform X1 [K02677; EC 2.7.11.13]
- HRAS (101681355): GTPase HRas isoform X1 [K02833]
- FZD9 (101681159): frizzled-9 [K02842]
- FZD10 (101691048): frizzled-10 [K02842]
- 106003358: frizzled-9 [K02842]
- RPS6 (101687266): small subunit ribosomal protein S6e [K02991]
- LRP5 (101674621): low-density lipoprotein receptor-related protein 5 [K03068]
- LRP6 (101692817): low-density lipoprotein receptor-related protein 6 [K03068]
- GSK3B (101692999): glycogen synthase kinase-3 beta isoform X1 [K03083; EC 2.7.11.26]
- SOS2 (101675757): son of sevenless homolog 2 isoform X1 [K03099]
- SOS1 (101681860): son of sevenless homolog 1 isoform X1 [K03099]
- TNF (101687148): tumor necrosis factor isoform X1 [K03156]
- TNFRSF1A (101676562): tumor necrosis factor receptor superfamily member 1A [K03158]
- WNT1 (101672619): proto-oncogene Wnt-1 [K03209]
- EIF4B (101691125): translation initiation factor 4B [K03258]
- EIF4E1B (101674623): translation initiation factor 4E [K03259]
- EIF4E (101676218): translation initiation factor 4E [K03259]
- EIF4E2 (101684785): translation initiation factor 4E [K03259]
- SKP2 (101682622): S-phase kinase-associated protein 2 [K03875]
- GRB2 (101685370): growth factor receptor-bound protein 2 [K04364]
- BRAF (101671970): serine/threonine-protein kinase B-raf isoform X1 [K04365; EC 2.7.11.1]
- RAF1 (101690482): RAF proto-oncogene serine/threonine-protein kinase isoform X1 [K04366; EC 2.7.11.1]
- MAP2K1 (101680975): dual specificity mitogen-activated protein kinase kinase 1 isoform X1 [K04368; EC 2.7.12.2]
- MAP2K2 (101678743): dual specificity mitogen-activated protein kinase kinase 2 [K04369; EC 2.7.12.2]
- LAMTOR3 (101685475): ragulator complex protein LAMTOR3 isoform X1 [K04370]
- MAPK1 (101671073): mitogen-activated protein kinase 1 [K04371; EC 2.7.11.24]
- MAPK3 (101679748): mitogen-activated protein kinase 3 [K04371; EC 2.7.11.24]
- RPS6KA3 (101672254): ribosomal protein S6 kinase alpha-3 [K04373; EC 2.7.11.1]
- RPS6KA1 (101676547): ribosomal protein S6 kinase alpha-1 isoform X1 [K04373; EC 2.7.11.1]
- RPS6KA2 (101684002): ribosomal protein S6 kinase alpha-2 isoform X1 [K04373; EC 2.7.11.1]
- RPS6KA6 (101687419): ribosomal protein S6 kinase alpha-6 isoform X2 [K04373; EC 2.7.11.1]
- AKT1 (101676895): RAC-alpha serine/threonine-protein kinase [K04456; EC 2.7.11.1]
- AKT3 (101679776): RAC-gamma serine/threonine-protein kinase isoform X1 [K04456; EC 2.7.11.1]
- AKT2 (101687324): RAC-beta serine/threonine-protein kinase isoform X1 [K04456; EC 2.7.11.1]
- CHUK (101680658): inhibitor of nuclear factor kappa-B kinase subunit alpha isoform X1 [K04467; EC 2.7.11.10]
- RHOA (101679891): transforming protein RhoA [K04513]
- INS (101684928): insulin [K04526]
- INSR (101677072): insulin receptor isoform X2 [K04527; EC 2.7.10.1]
- RPS6KB2 (101672818): ribosomal protein S6 kinase beta-2 isoform X1 [K04688; EC 2.7.11.1]
- RPS6KB1 (101677354): ribosomal protein S6 kinase beta-1 isoform X1 [K04688; EC 2.7.11.1]
- IGF1R (101681935): insulin-like growth factor 1 receptor [K05087; EC 2.7.10.1]
- IGF1 (101680922): insulin-like growth factor I isoform X1 [K05459]
- PDPK1 (101687213): 3-phosphoinositide-dependent protein kinase 1 [K06276; EC 2.7.11.1]
- SLC3A2 (101682175): 4F2 cell-surface antigen heavy chain [K06519]
- PRKAA2 (101675498): 5'-AMP-activated protein kinase catalytic subunit alpha-2 isoform X1 [K07198; EC 2.7.11.31]
- PRKAA1 (101693231): 5'-AMP-activated protein kinase catalytic subunit alpha-1 isoform X1 [K07198; EC 2.7.11.31]
- MTOR (101676245): serine/threonine-protein kinase mTOR [K07203; EC 2.7.11.1]
- RPTOR (101685477): regulatory-associated protein of mTOR [K07204]
- EIF4EBP1 (101671545): eukaryotic translation initiation factor 4E-binding protein 1 [K07205]
- TSC1 (101676115): hamartin isoform X1 [K07206]
- TSC2 (101672308): tuberin isoform X1 [K07207]
- RHEB (101677712): GTP-binding protein Rheb [K07208]
- IKBKB (101686932): inhibitor of nuclear factor kappa-B kinase subunit beta isoform X1 [K07209; EC 2.7.11.10]
- STK11 (101677390): serine/threonine-protein kinase STK11 [K07298; EC 2.7.11.1]
- KRAS (101681333): GTPase KRas isoform X3 [K07827]
- NRAS (101683038): GTPase NRas [K07828]
- MLST8 (101692698): target of rapamycin complex subunit LST8 isoform X1 [K08266]
- RICTOR (101673109): rapamycin-insensitive companion of mTOR [K08267]
- ULK2 (101682377): LOW QUALITY PROTEIN: serine/threonine-protein kinase ULK2 [K08269; EC 2.7.11.1]
- ULK2 (101682698): serine/threonine-protein kinase ULK2 isoform X1 [K08269; EC 2.7.11.1]
- DDIT4 (101681398): DNA damage-inducible transcript 4 protein [K08270]
- STRADA (101673651): STE20-related kinase adapter protein alpha [K08271]
- CAB39 (101673752): calcium binding protein 39 [K08272]
- CAB39L (101680765): calcium binding protein 39 [K08272]
- FLCN (101684132): folliculin [K09594]
- CLIP1 (101676198): CAP-Gly domain-containing linker protein 1 isoform X9 [K10421]
- TELO2 (101691666): telomere length regulation protein TEL2 homolog [K11137]
- SGK1 (101678505): serine/threonine-protein kinase Sgk1 isoform X1 [K13302; EC 2.7.11.1]
- SLC7A5 (101686181): large neutral amino acids transporter small subunit 1 [K13780]
- SEC13 (101682321): protein SEC13 homolog [K14004]
- SEH1L (101681660): nucleoporin SEH1 isoform X1 [K14299]
- SLC38A9 (101693513): sodium-coupled neutral amino acid transporter 9 isoform X1 [K14995]
- RNF152 (101671597): E3 ubiquitin-protein ligase RNF152 [K15705; EC 2.3.2.27]
- LPIN3 (101683916): phosphatidate phosphatase LPIN3 isoform X1 [K15728; EC 3.1.3.4]
- LPIN2 (101688419): phosphatidate phosphatase LPIN2 [K15728; EC 3.1.3.4]
- LPIN1 (101690413): phosphatidate phosphatase LPIN1 isoform X1 [K15728; EC 3.1.3.4]
- IRS1 (101684695): insulin receptor substrate 1 [K16172]
- AKT1S1 (101683323): proline-rich AKT1 substrate 1 isoform X1 [K16184]
- RRAGB (101671550): ras-related GTP-binding protein B isoform X2 [K16185]
- RRAGA (101682314): ras-related GTP-binding protein A [K16185]
- RRAGC (101687641): ras-related GTP-binding protein C [K16186]
- RRAGD (101688427): ras-related GTP-binding protein D [K16186]
- LAMTOR5 (101687203): ragulator complex protein LAMTOR5 [K16344]
- STRADB (101685644): STE20-related kinase adapter protein beta [K17532]
- PRKCB (101680372): protein kinase C beta type isoform X1 [K19662; EC 2.7.11.13]
- PRKCG (101671536): protein kinase C gamma type [K19663; EC 2.7.11.13]
- GRB10 (101689448): growth factor receptor-bound protein 10 [K20064]
- SESN2 (101684846): sestrin-2 [K20394]
- TBC1D7 (101690353): TBC1 domain family member 7 [K20396]
- LAMTOR1 (101691918): ragulator complex protein LAMTOR1 [K20397]
- LAMTOR2 (101686854): ragulator complex protein LAMTOR2 [K20398]
- LAMTOR4 (101687545): ragulator complex protein LAMTOR4 [K20399]
- FNIP1 (101679390): folliculin-interacting protein 1 [K20400]
- FNIP2 (101686366): folliculin-interacting protein 2 [K20401]
- DEPTOR (101693154): DEP domain-containing mTOR-interacting protein [K20402]
- TTI1 (101692983): TELO2-interacting protein 1 homolog isoform X1 [K20403]
- DEPDC5 (101677151): SEA/GATOR complex protein SEA1/DEPDC5 [K20404]
- NPRL2 (101682215): nitrogen permease regulator 2 [K20405]
- NPRL3 (101675389): nitrogen permease regulator 3 [K20406]
- MIOS (101678118): SEA/GATOR complex protein SEA4/MIOS [K20407]
- WDR24 (101680944): SEA/GATOR complex protein SEA2/WDR24 [K20408]
- WDR59 (101669911): SEA/GATOR complex protein SEA3/WDR59 [K20409]
- MAPKAP1 (101689145): target of rapamycin complex 2 subunit MAPKAP1/AVO1 [K20410]
- PRR5L (101689918): proline-rich protein 5 [K20411]
- PRR5 (106003366): proline-rich protein 5 [K20411]
- ULK1 (101670633): serine/threonine-protein kinase ULK1 [K21357; EC 2.7.11.1]
- CASTOR1 (101673628): cytosolic arginine sensor for mTORC1 subunit 1 [K23080]
- CASTOR2 (101689640): cytosolic arginine sensor for mTORC1 subunit 2 [K23081]
